Organism: Calamus simplicifolius
Source: MapMan bin assignment (PLAZA 5.0)

Genes assigned to this bin (2):
- CALSI_Maker00012119
- CALSI_Maker00023809

MapMan bin: Protein modification > phosphorylation > TKL protein kinase superfamily > protein kinase (Crinkly-like)
Identifier: 18.4.1.26
Parent bin: Protein modification > phosphorylation > TKL protein kinase superfamily
